CTP biosynthesis via salvage pathway in Nonlabens spongiae

Class: Pyrimidine metabolism. Proteins placed by automatic annotation (unreviewed entries).

Sub-pathway: CTP from cytidine
Step 1 of 3: uridine/cytidine kinase (EC 2.7.1.48). Genes: BST97_05660 (A0A1W6MIU2)
  uridine + ATP = UMP + ADP + H(+) [RHEA:16825]
  cytidine + ATP = CMP + ADP + H(+) [RHEA:24674]
